MapMan bin: RNA processing > RNA 3'-end processing > mRNA polyadenylation > Cleavage and Polyadenylation Specificity Factor (CPSF) complex > component CPSF100/Ydh1
Species: Trochodendron aralioides
Database: MapMan bin assignment (PLAZA 5.0)
Identifier: 16.3.1.2.2
Parent bin: RNA processing > RNA 3'-end processing > mRNA polyadenylation > Cleavage and Polyadenylation Specificity Factor (CPSF) complex

Genes assigned to this bin (1):
- TAR629G0581
